# Peptidoglycan biosynthesis - Thermomicrobium roseum
KEGG pathway tro00550
Organism: Thermomicrobium roseum (Prokaryotes > Bacteria > Thermomicrobiota > Thermomicrobium)
The steps and any description are KEGG's general ones. This genome's genes are matched to them by orthology.
Only part of this genome's gene assignments is listed here.
Class: Metabolism > Glycan biosynthesis and metabolism

Peptidoglycan is a macromolecule made of long aminosugar strands cross-linked by short peptides. It forms the cell wall in bacteria surrounding the cytoplasmic membrane. The glycan strands are typically comprised of repeating N-acetylglucosamine (GlcNAc) and N-acetylmuramic acid (MurNAc) disaccharides. Each MurNAc is linked to a peptide of three to five amino acid residues. Disaccharide subunits are first assembled on the cytoplasmic side of the bacterial membrane on a polyisoprenoid anchor (lipid I and II). Polymerization of disaccharide subunits by transglycosylases and cross-linking of glycan strands by transpeptidases occur on the other side of the membrane. Bacterial cell wall biosynthesis inhibitors form a major class of antibiotics.

## Reactions
  UDP-N-acetyl-alpha-D-glucosamine => UDP-N-acetyl-3-(1-carboxyvinyl)-D-glucosamine. Phosphoenolpyruvate + UDP-N-acetyl-alpha-D-glucosamine <=> UDP-N-acetyl-3-(1-carboxyvinyl)-D-glucosamine + Orthophosphate (R00660, EC 2.5.1.7). Catalysed by UDP-N-acetylglucosamine 1-carboxyvinyltransferase: murA (trd_1226).
  UDP-N-acetyl-3-(1-carboxyvinyl)-D-glucosamine => UDP-N-acetylmuramate. UDP-N-acetylmuramate + NAD+ <=> UDP-N-acetyl-3-(1-carboxyvinyl)-D-glucosamine + NADH + H+ (R03191, EC 1.3.1.98). Catalysed by UDP-N-acetylmuramate dehydrogenase: murB (trd_0064).
  UDP-N-acetylmuramate => UDP-N-acetylmuramoyl-L-alanine. ATP + UDP-N-acetylmuramate + L-Alanine <=> ADP + Orthophosphate + UDP-N-acetylmuramoyl-L-alanine (R03193, EC 6.3.2.8). Catalysed by UDP-N-acetylmuramate--alanine ligase: murC (trd_0063).
  UDP-N-acetylmuramoyl-L-alanine => UDP-N-acetylmuramoyl-L-alanyl-D-glutamate. ATP + UDP-N-acetylmuramoyl-L-alanine + D-Glutamate <=> ADP + Orthophosphate + UDP-N-acetylmuramoyl-L-alanyl-D-glutamate (R02783, EC 6.3.2.9). Catalysed by UDP-N-acetylmuramoylalanine--D-glutamate ligase: murD (trd_0061).
  UDP-N-acetylmuramoyl-L-alanyl-gamma-D-glutamyl-L-lysine + D-Alanyl-D-alanine => UDPMurNAc(oyl-L-Ala-D-gamma-Glu-L-Lys-D-Ala-D-Ala). ATP + UDP-N-acetylmuramoyl-L-alanyl-gamma-D-glutamyl-L-lysine + D-Alanyl-D-alanine <=> ADP + Orthophosphate + UDPMurNAc(oyl-L-Ala-D-gamma-Glu-L-Lys-D-Ala-D-Ala) (R04573, EC 6.3.2.10). Catalysed by UDP-N-acetylmuramoyl-tripeptide--D-alanyl-D-alanine ligase: trd_0059.
  UDPMurNAc(oyl-L-Ala-D-gamma-Glu-L-Lys-D-Ala-D-Ala) + di-trans,poly-cis-Undecaprenyl phosphate => MurAc(oyl-L-Ala-D-gamma-Glu-L-Lys-D-Ala-D-Ala)-diphospho-undecaprenol. UDPMurNAc(oyl-L-Ala-D-gamma-Glu-L-Lys-D-Ala-D-Ala) + di-trans,poly-cis-Undecaprenyl phosphate <=> UMP + MurAc(oyl-L-Ala-D-gamma-Glu-L-Lys-D-Ala-D-Ala)-diphospho-undecaprenol (R05629, EC 2.7.8.13). Catalysed by phospho-N-acetylmuramoyl-pentapeptide-transferase: mraY (trd_0060).
  Undecaprenyl-diphospho-N-acetylmuramoyl-(N-acetylglucosamine)-L-alanyl-gamma-D-glutamyl-L-lysyl-D-alanyl-D-alanine => Undecaprenyl-diphospho-N-acetylmuramoyl-(N-acetylglucosamine)-L-alanyl-D-isoglutaminyl-L-lysyl-D-alanyl-D-alanine. ATP + Undecaprenyl-diphospho-N-acetylmuramoyl-(N-acetylglucosamine)-L-alanyl-gamma-D-glutamyl-L-lysyl-D-alanyl-D-alanine + Ammonia <=> ADP + Orthophosphate + Undecaprenyl-diphospho-N-acetylmuramoyl-(N-acetylglucosamine)-L-alanyl-D-isoglutaminyl-L-lysyl-D-alanyl-D-alanine (R05030, EC 6.3.5.13). Catalysed by lipid II isoglutaminyl synthase (glutamine-hydrolysing): trd_1934; lipid II isoglutaminyl synthase (glutamine-hydrolysing): trd_1936.
  UDP-N-acetylmuramoyl-L-alanyl-D-glutamate => UDP-N-acetylmuramoyl-L-alanyl-gamma-D-glutamyl-meso-2,6-diaminopimelate. ATP + UDP-N-acetylmuramoyl-L-alanyl-D-glutamate + meso-2,6-Diaminoheptanedioate <=> ADP + Orthophosphate + UDP-N-acetylmuramoyl-L-alanyl-gamma-D-glutamyl-meso-2,6-diaminopimelate (R02788, EC 6.3.2.13). Catalysed by UDP-N-acetylmuramoyl-L-alanyl-D-glutamate--2,6-diaminopimelate ligase: trd_0930.
  UDP-N-acetylmuramoyl-L-alanyl-gamma-D-glutamyl-meso-2,6-diaminopimelate + D-Alanyl-D-alanine => UDP-N-acetylmuramoyl-L-alanyl-D-glutamyl-6-carboxy-L-lysyl-D-alanyl-D-alanine. ATP + UDP-N-acetylmuramoyl-L-alanyl-gamma-D-glutamyl-meso-2,6-diaminopimelate + D-Alanyl-D-alanine <=> ADP + Orthophosphate + UDP-N-acetylmuramoyl-L-alanyl-D-glutamyl-6-carboxy-L-lysyl-D-alanyl-D-alanine (R04617, EC 6.3.2.10). Catalysed by UDP-N-acetylmuramoyl-tripeptide--D-alanyl-D-alanine ligase: trd_0059.
  UDP-N-acetylmuramoyl-L-alanyl-D-glutamyl-6-carboxy-L-lysyl-D-alanyl-D-alanine + di-trans,poly-cis-Undecaprenyl phosphate => Undecaprenyl-diphospho-N-acetylmuramoyl-L-alanyl-D-glutamyl-meso-2,6-diaminopimeloyl-D-alanyl-D-alanine. UDP-N-acetylmuramoyl-L-alanyl-D-glutamyl-6-carboxy-L-lysyl-D-alanyl-D-alanine + di-trans,poly-cis-Undecaprenyl phosphate <=> UMP + Undecaprenyl-diphospho-N-acetylmuramoyl-L-alanyl-D-glutamyl-meso-2,6-diaminopimeloyl-D-alanyl-D-alanine (R05630, EC 2.7.8.13). Catalysed by phospho-N-acetylmuramoyl-pentapeptide-transferase: mraY.
  UDP-N-acetyl-3-(1-carboxyvinyl)-D-glucosamine => UDP-N-acetylmuramate. UDP-N-acetylmuramate + NADP+ <=> UDP-N-acetyl-3-(1-carboxyvinyl)-D-glucosamine + NADPH + H+ (R03192, EC 1.3.1.98). Catalysed by UDP-N-acetylmuramate dehydrogenase: murB.
  D-Alanine <=> D-Alanyl-D-alanine. ATP + 2 D-Alanine <=> ADP + Orthophosphate + D-Alanyl-D-alanine (R01150, EC 6.3.2.4). Catalysed by D-alanine-D-alanine ligase: trd_0065.
  trans,trans-Farnesyl diphosphate => di-trans,poly-cis-Undecaprenyl diphosphate. trans,trans-Farnesyl diphosphate + 8 Isopentenyl diphosphate <=> di-trans,poly-cis-Undecaprenyl diphosphate + 8 Diphosphate (R06447, EC 2.5.1.31). Catalysed by undecaprenyl diphosphate synthase: uppS (trd_1002).
  di-trans,poly-cis-Undecaprenyl diphosphate => di-trans,poly-cis-Undecaprenyl phosphate. di-trans,poly-cis-Undecaprenyl diphosphate + H2O <=> di-trans,poly-cis-Undecaprenyl phosphate + Orthophosphate (R05627, EC 3.6.1.27). Catalysed by undecaprenyl-diphosphatase: trd_0491.

## Other genes on the map
  trd_0058: penicillin-binding protein [K03587; EC 3.4.16.4]
  ftsW (trd_0062): cell division protein FtsW [K03588; EC 2.4.99.28]
  trd_0836: cell division membrane protein [K03588; EC 2.4.99.28]
  trd_0835: penicillin-binding protein A [K05364]
  trd_1373: penicillin-binding protein 2 [K05515; EC 3.4.16.4]
  trd_1927: penicillin-binding protein [K05515; EC 3.4.16.4]
  trd_1435: rod shape-determining protein RodA [K05837; EC 2.4.99.28]
  trd_0436: beta-lactamase [K07258; EC 3.4.16.4]
  trd_0506: serine-type D-Ala-D-Ala carboxypeptidase [K07258; EC 3.4.16.4]
  trd_A0317: D,D carboxypeptidase [K07258; EC 3.4.16.4]
